UDP-alpha-D-glucuronate biosynthesis in Mycobacterium decipiens

Class: Nucleotide-sugar biosynthesis. Proteins placed by automatic annotation (unreviewed entries).

Sub-pathway: UDP-alpha-D-glucuronate from UDP-alpha-D-glucose
Step 1 of 1: UDP-glucose 6-dehydrogenase (EC 1.1.1.22). Genes: B8W66_22365 (A0A1X2LP30), B8W66_19360 (A0A1X2LQY3), B8W66_06915 (A0A1X2LXE2)
  UDP-alpha-D-glucose + 2 NAD(+) + H2O = UDP-alpha-D-glucuronate + 2 NADH + 3 H(+) [RHEA:23596]
